Carbohydrate-active enzymes of one genome, by CAZy family (JGI protein ids).
Glycoside Hydrolases (GH) in 247 proteins; GlycosylTransferases (GT) in 120 proteins; Polysaccharide Lyases (PL) in 20 proteins; Carbohydrate Esterases (CE) in 36 proteins; Auxiliary Activitys (AA) in 74 proteins; Carbohydrate-Binding Modules (CBM) in 75 proteins

GH1 (2): 10369; 1722
GH2 (10): 6823; 5193; 8; 5134; 10676; 1014; 2325; 10839; 2438; 8993
GH3 (15): 5453; 7126; 6960; 6916; 4073; 3657; 5288; 9667; 2631; 5264; 1053; 5741; 4297; 183; 11788
GH5 (12): 7061; 3928; 6616; 6760; 1670; 9127; 4311; 5805; 2689; 8550; 7063; 531
GH5+CBM1 (1): 8997
GH7 (1): 3922
GH7+CBM1 (1): 575
GH10 (3): 9277; 9487; 6853
GH10+CBM1 (1): 3360
GH11 (3): 2024; 8943; 5500
GH12 (4): 10953; 8955; 4896; 8067
GH13 (8): 1274; 6226; 5773; 5721; 10963; 3621; 5774; 11858
GH13+GH133 (1): 11204
GH15 (1): 1146
GH15+CBM20 (2): 9360; 8500
GH16 (21): 7978; 11146; 9025; 4217; 8338; 4885; 10767; 2650; 164; 9957; 5910; 5670; 2274; 9735; 7548; 9977; 176; 6758; 5708; 11641; 11721
GH17 (6): 11548; 5410; 4690; 1290; 11013; 7663
GH18 (14): 5476; 861; 4275; 10584; 14385; 5077; 12424; 6044; 8184; 8892; 14009; 2199; 8670; 12429
GH18+CBM18+GH18 (1): 2364
GH20 (3): 1326; 8907; 3605
GH27 (1): 2101
GH27+CBMnc (1): 9109
GH28 (4): 8978; 10640; 5056; 5260
GH29 (1): 9434
GH31 (7): 4796; 5345; 9527; 4487; 4298; 128; 11704
GH32 (4): 2108; 5155; 2347; 4094
GH33 (1): 1831
GH35 (2): 5792; 5216
GH36 (3): 24; 1824; 955
GH37 (2): 7329; 2834
GH38 (1): 9912
GH39 (2): 1784; 4720
GH43 (8): 9257; 5793; 4867; 10303; 4643; 4915; 4868; 2686
GH43+CBM35 (2): 8040; 9326
GH43+CBM6 (1): 10833
GH43+CBM91 (5): 10724; 5494; 8931; 10832; 9282
GH45+CBM1 (1): 2656
GH47 (9): 5809; 667; 8011; 6930; 1102; 1915; 8530; 2866; 620
GH51 (2): 9512; 10630
GH53 (1): 8965
GH54+CBM42 (1): 5695
GH55 (3): 9680; 11465; 3706
GH55+CBM50 (1): 135
GH55+CBM50+CBM50 (1): 11793
GH62 (1): 10712
GH63 (1): 7737
GH64 (4): 2405; 7547; 12537; 12826
GH67 (1): 5506
GH71+CBM24+CBM24 (1): 6615
GH72 (2): 8250; 2918
GH72+CBM43 (1): 2064
GH74 (1): 9150
GH75 (1): 6140
GH76 (7): 4223; 11260; 6497; 11150; 3334; 10106; 5589
GH78 (5): 11847; 6737; 9108; 13705; 6643
GH81 (1): 4448
GH88 (1): 4523
GH93 (2): 5483; 4919
GH95 (1): 6658
GH105 (4): 184; 5000; 3746; 4751
GH114 (2): 2824; 9182
GH115 (2): 5409; 5768
GH125 (4): 6165; 8188; 3897; 4102
GH127 (1): 4722
GH128 (3): 6154; 316; 1850
GH132 (2): 1395; 7880
GH139 (1): 2391
GH141 (1): 8953
GH146 (1): 4815
GH152 (1): 4237
GH154 (2): 8458; 4521
GHnc (5): 3023; 296; 13687; 4600; 301
GT1 (20): 4655; 12046; 8858; 14229; 5513; 6258; 879; 1039; 5853; 1696; 2893; 9185; 1575; 10936; 9341; 5860; 6958; 1858; 6851; 7420
GT2 (15): 5940; 1978; 5028; 2480; 3272; 1314; 2000; 10952; 9595; 3047; 6046; 8438; 710; 2001; 5297
GT3 (1): 9904
GT4 (6): 1686; 8802; 6374; 849; 13589; 6143
GT8 (6): 8908; 3225; 10697; 5121; 8888; 1905
GT15 (4): 7602; 10464; 2714; 11246
GT17 (1): 7331
GT20 (3): 10996; 7908; 8267
GT21 (1): 8168
GT22 (4): 1272; 7391; 7712; 10009
GT24 (1): 11008
GT31 (2): 7201; 7991
GT32 (4): 4595; 11484; 2680; 5684
GT33 (1): 11276
GT34 (2): 9976; 6326
GT35 (1): 11293
GT39 (3): 615; 1580; 4631
GT41 (1): 1940
GT48 (1): 11015
GT50 (1): 11529
GT57 (2): 7312; 2526
GT58 (1): 11254
GT59 (1): 11239
GT62 (3): 9939; 6189; 3025
GT64 (7): 12830; 6320; 13252; 12771; 12765; 13223; 9247
GT66 (1): 436
GT69 (3): 5956; 4547; 614
GT71 (4): 5257; 3966; 2613; 6906
GT76 (1): 11676
GT90 (6): 3205; 3832; 8919; 10387; 103; 1458
GTnc (13): 13947; 4748; 2184; 4216; 8041; 9287; 10962; 8866; 9026; 2885; 11539; 700; 386
PL1 (8): 4983; 5365; 6345; 1655; 10750; 9119; 11638; 5794
PL3 (4): 4850; 5795; 6833; 2386
PL4 (3): 9062; 808; 8336
PL9 (1): 4991
PL26 (1): 4918
PL42 (2): 9433; 6767
CE1 (2): 9477; 8966
CE2 (1): 9095
CE4 (5): 5424; 9497; 459; 5824; 7369
CE5 (13): 2663; 4765; 2350; 5980; 5339; 10764; 13200; 5174; 1038; 1616; 3590; 3618; 14405
CE8 (2): 10621; 5283
CE9 (1): 4074
CE12 (3): 5411; 6855; 9429
CE16 (4): 5497; 35; 2366; 10735
CEnc (2): 10752; 11556
AA1 (13): 7801; 3579; 3568; 5387; 3342; 2337; 9476; 11711; 129; 5388; 10848; 2339; 2170
AA2 (3): 3598; 2549; 1284
AA3 (16): 10617; 9191; 3946; 4901; 5615; 1810; 5503; 7578; 5248; 5360; 4086; 11906; 8982; 8198; 146; 4793
AA4 (1): 11842
AA5 (3): 11869; 5451; 9024
AA6 (1): 1448
AA7 (3): 4518; 6366; 8942
AA8 (1): 2360
AA8+AA3 (3): 5617; 6870; 11262
AA8+AA3+CBM1 (1): 9157
AA9 (11): 6764; 5571; 2258; 9279; 8329; 5862; 6645; 2579; 8977; 5509; 8622
AA9+CBM1 (2): 3731; 10978
AA9+CBM18 (1): 8432
AA11 (4): 5716; 651; 2417; 8305
AA12 (2): 8995; 11659
AA14 (1): 5924
AA16 (1): 9573
AAnc (1): 3892
CBM1 (2): 9149; 3736
CBM1+GH10 (1): 9375
CBM1+GH5 (1): 5676
CBM1+GH6 (1): 5505
CBM1+PL3 (1): 2942
CBM18+CBM18 (1): 6509
CBM18+CBM18+CBM18 (1): 6609
CBM18+CBM18+CBM18+CBM18+CBM18+CBM18+CBM18+CBM18+CBM18+CBM18 (1): 6744
CBM18+CBM18+CBM18+GH18 (1): 11794
CBM18+CBM18+GH18 (3): 6495; 6745; 6508
CBM18+CE4+CBM18+CBM18 (3): 8064; 9596; 6047
CBM18+GH16 (1): 2721
CBM21 (3): 9543; 14408; 12732
CBM24+CBM24 (1): 3444
CBM32 (1): 5452
CBM32+AA5 (2): 248; 8988
CBM48 (1): 2826
CBM50 (6): 59; 2223; 6544; 6789; 5434; 2208
CBM50+CBM18+GH18 (4): 10658; 6663; 6541; 11817
CBM50+CBM50 (1): 6494
CBM50+CBM50+CBM18+GH18 (1): 11915
CBM50+CBM50+CBM50 (1): 11816
CBM50+CBM50+CBM50+CBM50 (2): 6510; 6734
CBM50+CBM50+CBM50+CBM50+CBM50 (1): 6493
CBM63 (3): 5960; 8870; 9284
CBMnc (1): 10502

Name of this entry: Fusarium poae 2516 (Fuspo1).